Pyruvate oxidation in Bisgaardia hudsonensis M327992

Genome GCF_013377195.1 (Gammaproteobacteria); 3 of 10 orthologous groups present.

- AceF, Pyruvate/2-oxoglutarate dehydrogenase complex, dihydrolipoamide acyltransferase (E2) component (COG0508; EC 2.3.1.12): A6A11_RS04985 (WP_132023004.1, 631 aa), A6A11_RS06495 (WP_132022363.1, 410 aa)
  N(6)-[(R)-dihydrolipoyl]-L-lysyl-[protein] + acetyl-CoA = N(6)-[(R)-S(8)-acetyldihydrolipoyl]-L-lysyl-[protein] + CoA
- PflD, Pyruvate-formate lyase (COG1882; EC 2.3.1.54): A6A11_RS07210 (WP_132023397.1, 770 aa)
  formate + acetyl-CoA = pyruvate + CoA
- AceE, Pyruvate dehydrogenase complex, dehydrogenase (E1) component (COG2609; EC 1.2.4.1): A6A11_RS04980 (WP_132023006.1, 887 aa)
  N(6)-[(R)-lipoyl]-L-lysyl-[protein] + pyruvate + H(+) = N(6)-[(R)-S(8)-acetyldihydrolipoyl]-L-lysyl-[protein] + CO2
Not found in this genome: AcoB (COG0022), PorA (COG0674), PorB (COG1013), PorG (COG1014), AcoA (COG1071), PorD (COG1144), PDC1 (COG3961)
